A KEGG organism pathway
Organism: Chryseobacterium arthrosphaerae (Prokaryotes > Bacteria > Bacteroidota > Chryseobacterium)
Derived from the reference map by orthology, which does not show that the pathway is active here.

[Reaction sequence 1]
(1) alpha-D-Galactose => alpha-D-Galactose 1-phosphate. ATP + alpha-D-Galactose <=> ADP + alpha-D-Galactose 1-phosphate (R01092, EC 2.7.1.6). Catalysed by galactokinase: galK (EGY05_13120).
(2) alpha-D-Galactose 1-phosphate <=> UDP-alpha-D-galactose. UDP-glucose + alpha-D-Galactose 1-phosphate <=> D-Glucose 1-phosphate + UDP-alpha-D-galactose (R00955, EC 2.7.7.12). Catalysed by UDPglucose--hexose-1-phosphate uridylyltransferase: EGY05_13115.

[Reaction sequence 2]
(1) UDP-glucose => UDP-glucuronate. UDP-glucose + H2O + 2 NAD+ <=> UDP-glucuronate + 2 NADH + 2 H+ (R00286, EC 1.1.1.22). Catalysed by UDPglucose 6-dehydrogenase: EGY05_23690.
(2) UDP-glucuronate <=> UDP-D-galacturonate (R01385, EC 5.1.3.6). Catalysed by UDP-glucuronate 4-epimerase: EGY05_21095.

[Reaction sequence 3 (genes listed for only part of it)]
(1) D-Fructose 6-phosphate => D-Glucosamine 6-phosphate. L-Glutamine + D-Fructose 6-phosphate <=> L-Glutamate + D-Glucosamine 6-phosphate (R00768, EC 2.6.1.16). Catalysed by glutamine---fructose-6-phosphate transaminase (isomerizing): glmS (EGY05_02030).
(2) D-Glucosamine 6-phosphate <=> alpha-D-Glucosamine 1-phosphate. Reaction R02060. No gene is listed for this step.
(3) alpha-D-Glucosamine 1-phosphate => N-Acetyl-alpha-D-glucosamine 1-phosphate. Reaction R05332. No gene is listed for this step.
(4) N-Acetyl-alpha-D-glucosamine 1-phosphate => UDP-N-acetyl-alpha-D-glucosamine. Reaction R00416. No gene is listed for this step.
(5) UDP-N-acetyl-alpha-D-glucosamine => UDP-N-acetyl-3-(1-carboxyvinyl)-D-glucosamine. Phosphoenolpyruvate + UDP-N-acetyl-alpha-D-glucosamine <=> UDP-N-acetyl-3-(1-carboxyvinyl)-D-glucosamine + Orthophosphate (R00660, EC 2.5.1.7). Catalysed by UDP-N-acetylglucosamine 1-carboxyvinyltransferase: murA (EGY05_17270).
(6) UDP-N-acetyl-3-(1-carboxyvinyl)-D-glucosamine => UDP-N-acetylmuramate. UDP-N-acetylmuramate + NAD+ <=> UDP-N-acetyl-3-(1-carboxyvinyl)-D-glucosamine + NADH + H+ (R03191, EC 1.3.1.98). Catalysed by UDP-N-acetylmuramate dehydrogenase: EGY05_17340. Alternatively: UDP-N-acetylmuramate + NADP+ <=> UDP-N-acetyl-3-(1-carboxyvinyl)-D-glucosamine + NADPH + H+ (R03192, EC 1.3.1.98). Catalysed by UDP-N-acetylmuramate dehydrogenase: EGY05_17340.

[Reaction sequence 4 (genes listed for only part of it)]
(1) 1,6-Anhydro-N-acetyl-beta-muramate => N-Acetylmuramic acid 6-phosphate. ATP + 1,6-Anhydro-N-acetyl-beta-muramate + H2O <=> ADP + N-Acetylmuramic acid 6-phosphate (R12755, EC 2.7.1.170). Catalysed by anhydro-N-acetylmuramic acid kinase: EGY05_14860.
(2) N-Acetylmuramic acid 6-phosphate => N-Acetylmuramate. Reaction R11785. No gene is listed for this step.
(3) N-Acetylmuramate => N-Acetylmuramic acid alpha-1-phosphate. N-Acetylmuramate + ATP <=> N-Acetylmuramic acid alpha-1-phosphate + ADP (R11024, EC 2.7.1.221). Catalysed by N-acetylmuramate 1-kinase: EGY05_23355.
(4) N-Acetylmuramic acid alpha-1-phosphate => UDP-N-acetylmuramate. N-Acetylmuramic acid alpha-1-phosphate + UTP <=> UDP-N-acetylmuramate + Diphosphate (R11025, EC 2.7.7.99). Catalysed by N-acetyl-alpha-D-muramate 1-phosphate uridylyltransferase: EGY05_23340.

[Reaction sequence 5 (genes listed for only part of it)]
(1) alpha-D-Glucose => alpha-D-Glucose 6-phosphate. ATP + alpha-D-Glucose <=> ADP + alpha-D-Glucose 6-phosphate (R01786, EC 2.7.1.2). Catalysed by glucokinase: EGY05_04155; glucokinase: EGY05_21130.
(2) alpha-D-Glucose 6-phosphate <=> D-Glucose 1-phosphate. D-Glucose 1-phosphate <=> alpha-D-Glucose 6-phosphate (R00959, EC 5.4.2.2). Catalysed by phosphoglucomutase: EGY05_09930.
(3) D-Glucose 1-phosphate <=> UDP-glucose. Reaction R00289. No gene is listed for this step.

[Reaction sequence 6 (genes listed for only part of it)]
(1) D-Mannose => D-Mannose 6-phosphate. Reaction R01326. No gene is listed for this step.
(2) D-Mannose 6-phosphate <=> D-Mannose 1-phosphate (R01818, EC 5.4.2.8). Catalysed by phosphomannomutase: glmM (EGY05_21595).
(3) D-Mannose 1-phosphate <=> GDP-mannose. GTP + D-Mannose 1-phosphate <=> Diphosphate + GDP-mannose (R00885, EC 2.7.7.13). Catalysed by mannose-1-phosphate guanylyltransferase: EGY05_22085.

[Further reactions]
  UDP-glucose <=> UDP-alpha-D-galactose (R00291, EC 5.1.3.2). Catalysed by UDP-glucose 4-epimerase: galE (EGY05_05735), EGY05_23655.
  N-Acetyl-D-glucosamine => N-Acetyl-alpha-D-glucosamine 1-phosphate. N-Acetyl-D-glucosamine + ATP <=> N-Acetyl-alpha-D-glucosamine 1-phosphate + ADP (R08968, EC 2.7.1.162, 2.7.1.-). Catalysed by N-acetylmuramate 1-kinase: EGY05_23355.
  Chitobiose => N-Acetyl-D-glucosamine. Chitobiose + H2O <=> 2 N-Acetyl-D-glucosamine (R00022, EC 3.2.1.52). Catalysed by beta-N-acetylhexosaminidase: EGY05_00275; hexosaminidase: EGY05_04915.
  alpha-D-Glucose 6-phosphate <=> beta-D-Fructose 6-phosphate (R02740, EC 5.3.1.9). Catalysed by glucose-6-phosphate isomerase: EGY05_20565.
  alpha-D-Glucose 6-phosphate <=> D-Fructose 6-phosphate (R13199, EC 5.3.1.9). Catalysed by glucose-6-phosphate isomerase: EGY05_20565.
  D-Glucose 1-phosphate <=> ADP-glucose. ATP + D-Glucose 1-phosphate <=> Diphosphate + ADP-glucose (R00948, EC 2.7.7.27). Catalysed by glucose-1-phosphate adenylyltransferase: EGY05_10440.
  D-Glucose 1-phosphate => dTDP-glucose. dTTP + D-Glucose 1-phosphate <=> Diphosphate + dTDP-glucose (R02328, EC 2.7.7.24). Catalysed by glucose-1-phosphate thymidylyltransferase: EGY05_00315, rfbA (EGY05_23680).
  1,4-beta-D-Xylan => D-Xylose. D-Xylose + 1,4-beta-D-Xylan <=> 1,4-beta-D-Xylan + H2O (R01433, EC 3.2.1.37). Catalysed by xylan 1,4-beta-xylosidase: EGY05_13250.
  Arabinan => L-Arabinose. Arabinan + H2O <=> Arabinan + L-Arabinose (R01762, EC 3.2.1.55). Catalysed by alpha-L-arabinofuranosidase: EGY05_13210; arabinoxylan arabinofuranohydrolase: EGY05_13235.
  D-Fructose => D-Fructose 6-phosphate. ATP + D-Fructose <=> ADP + D-Fructose 6-phosphate (R00760, EC 2.7.1.4). Catalysed by fructokinase: EGY05_03855, EGY05_11760.

The pathway described above: Amino sugar and nucleotide sugar metabolism - Chryseobacterium arthrosphaerae
KEGG pathway carh00520
Class: Metabolism > Glycan biosynthesis and metabolism

[Modules complete in this genome]
  UDP-Gal biosynthesis, Gal => UDP-Gal (M00554)
  UDP-GlcA/GalA biosynthesis, UDP-Glc => UDP-GlcA => UDP-GalA (M00999)
